L-alanine degradation via dehydrogenase pathway in Gordonia insulae

Class: Amino-acid degradation. Proteins placed by automatic annotation (unreviewed entries).

Sub-pathway: NH(3) and pyruvate from L-alanine
Step 1 of 1: alanine dehydrogenase (EC 1.4.1.1). Genes: ald_1 (D7316_00685, A0A3G8JHM9)
  L-alanine + NAD(+) + H2O = pyruvate + NH4(+) + NADH + H(+) [RHEA:18405]
